Organism: Clostridium kluyveri DSM 555. Proteins placed by automatic annotation (unreviewed entries).

Sub-pathway: D-glyceraldehyde 3-phosphate and glycerone phosphate from D-glucose
Step 2 of 4: glucose-6-phosphate isomerase (EC 5.3.1.9). Genes: pgi (CKL_3491, A5N2Y6)
  alpha-D-glucose 6-phosphate = beta-D-fructose 6-phosphate [RHEA:11816]
Step 3 of 4: 6-phosphofructokinase (EC 2.7.1.11). Genes: pfk1 (CKL_3559, A5N354)
  beta-D-fructose 6-phosphate + ATP = beta-D-fructose 1,6-bisphosphate + ADP + H(+) [RHEA:16109]

Sub-pathway: pyruvate from D-glyceraldehyde 3-phosphate
Step 5 of 5: pyruvate kinase (EC 2.7.1.40). Genes: pyk (CKL_3558, A5N353)
  pyruvate + ATP = phosphoenolpyruvate + ADP + H(+) [RHEA:18157]

Pathway: glycolysis (carbohydrate degradation) in Clostridium kluyveri DSM 555.
